# KNG1
Organism: Homo sapiens
Evidence: text mining, prediction, high-throughput screens or automatic expansion of pathway diagrams; not curated as such by hand
Identifier: P01042
Protein name: Kininogen-1

Text-mined or predicted regulation:
1. FOSB+JUN complex induces transcription of KNG1 [ExTRI; PMID 11741294, 20411591]
2. FOSB+JUNB complex induces transcription of KNG1 [ExTRI; PMID 11741294, 20411591]
3. FOSB+JUND complex induces transcription of KNG1 [ExTRI; PMID 11741294, 20411591]
4. FOSL1+JUN complex induces transcription of KNG1 [ExTRI; PMID 11741294, 20411591]
5. FOSL1+JUNB complex induces transcription of KNG1 [ExTRI; PMID 11741294, 20411591]
6. FOSL1+JUND complex induces transcription of KNG1 [ExTRI; PMID 11741294, 20411591]
7. FOSL2+JUN complex induces transcription of KNG1 [ExTRI; PMID 11741294, 20411591]
8. FOSL2+JUNB complex induces transcription of KNG1 [ExTRI; PMID 11741294, 20411591]
9. FOSL2+JUND complex induces transcription of KNG1 [ExTRI; PMID 11741294, 20411591]
10. FOS+JUN complex induces transcription of KNG1 [ExTRI; PMID 11741294, 20411591]
11. FOS+JUNB complex induces transcription of KNG1 [ExTRI; PMID 11741294, 20411591]
12. FOS+JUND complex induces transcription of KNG1 [ExTRI; PMID 11741294, 20411591]
13. JUN complex induces transcription of KNG1 [ExTRI; PMID 11741294, 20411591]
14. JUNB complex induces transcription of KNG1 [ExTRI; PMID 11741294, 20411591]
15. JUNB+JUND complex induces transcription of KNG1 [ExTRI; PMID 11741294, 20411591]
16. JUND complex induces transcription of KNG1 [ExTRI; PMID 11741294, 20411591]
17. JUN+JUNB complex induces transcription of KNG1 [ExTRI; PMID 11741294, 20411591]
18. JUN+JUND complex induces transcription of KNG1 [ExTRI; PMID 11741294, 20411591]
19. NFKB1 complex induces transcription of KNG1 [ExTRI; PMID 10501190, 11741294]
20. NFKB1+NFKB2 complex induces transcription of KNG1 [ExTRI; PMID 10501190, 11741294]
21. NFKB1+REL complex induces transcription of KNG1 [ExTRI; PMID 10501190, 11741294]
22. NFKB1+RELA complex induces transcription of KNG1 [ExTRI; PMID 10501190, 11741294]
23. NFKB1+RELB complex induces transcription of KNG1 [ExTRI; PMID 10501190, 11741294]
24. NFKB2 complex induces transcription of KNG1 [ExTRI; PMID 10501190, 11741294]
25. NFKB2+REL complex induces transcription of KNG1 [ExTRI; PMID 10501190, 11741294]
26. NFKB2+RELA complex induces transcription of KNG1 [ExTRI; PMID 10501190, 11741294]
27. NFKB2+RELB complex induces transcription of KNG1 [ExTRI; PMID 10501190, 11741294]
28. REL complex induces transcription of KNG1 [ExTRI; PMID 10501190, 11741294]
29. RELA complex induces transcription of KNG1 [ExTRI; PMID 10501190, 11741294]
30. RELA+RELB complex induces transcription of KNG1 [ExTRI; PMID 10501190, 11741294]
31. RELB complex induces transcription of KNG1 [ExTRI; PMID 10501190, 11741294]
32. REL+RELA complex induces transcription of KNG1 [ExTRI; PMID 10501190, 11741294]
33. REL+RELB complex induces transcription of KNG1 [ExTRI; PMID 10501190, 11741294]
34. AHR (Aryl hydrocarbon receptor) represses transcription of KNG1 [GEREDB; PMID 11549291]
35. CEBPB (CCAAT/enhancer-binding protein beta) induces transcription of KNG1 [ExTRI; PMID 18387357]
36. CEBPD (CCAAT/enhancer-binding protein delta) induces transcription of KNG1 [ExTRI; PMID 18387357]
37. GATA4 (Transcription factor GATA-4) induces transcription of KNG1 [ExTRI; PMID 18387357]
38. NR1H4 (Bile acid receptor) induces transcription of KNG1 [ExTRI, GEREDB; PMID 12761213]
39. Transcription factors without a cited paper, each regulates transcription of KNG1: CEBPA, CTCF, E2F1, EGR1, FOXA1, STAT1 [PAZAR, DoRothEA confidence D]; HNF4A [ARACNe-GTEx, PAZAR, DoRothEA confidence D]